# Lipid metabolism > lipid droplet-associated activities > associated factor (LDAP)

Organism: Fragaria vesca
Source: MapMan bin assignment (PLAZA 5.0)

Genes assigned to this bin (6):
FvH4_1g23500, FvH4_2g25450, FvH4_4g08648, FvH4_4g23780, FvH4_4g23790, FvH4_6g06530

Identifier: 5.9.5
Parent bin: Lipid metabolism > lipid droplet-associated activities
